Organism: Desulfonatronum thiosulfatophilum. Proteins placed by automatic annotation (unreviewed entries).

Member: phenylacetate--CoA ligase (EC 6.2.1.30). Genes: SAMN05660653_02472 (A0A1G6DYB6), SAMN05660653_02854 (A0A1G6EHV7), SAMN05660653_02998 (A0A1G6ENQ0)
  2-phenylacetate + ATP + CoA = phenylacetyl-CoA + AMP + diphosphate [RHEA:20956]

Pathway: phenylacetate degradation (aromatic compound metabolism) in Desulfonatronum thiosulfatophilum.
